MapMan bin: Protein biosynthesis > mRNA quality control > NMD Nonsense-Mediated Decay > co-effector protein (UPF3)
Species: Quercus lobata
Database: MapMan bin assignment (PLAZA 5.0)
Identifier: 17.3.2.5
Parent bin: Protein biosynthesis > mRNA quality control > NMD Nonsense-Mediated Decay

Genes assigned to this bin (2):
- LOC115977574 (regulator of nonsense transcripts UPF3-like)
- UPF3 (Smg-4/UPF3 family protein)
